# External stimuli response > damage > Pep-elicitor peptide receptor kinase (PEPR)

Organism: Helianthus annuus
Source: MapMan bin assignment (PLAZA 5.0)

Genes assigned to this bin (3):
- HanXRQChr04g0098181
- HanXRQChr09g0277381
- HanXRQChr15g0497391

Identifier: 26.8.2
Parent bin: External stimuli response > damage
